3',5'-cyclic AMP degradation in Malurus cyaneus samueli

Class: Purine metabolism. Proteins placed by automatic annotation (unreviewed entries).

Sub-pathway: AMP from 3',5'-cyclic AMP
Step 1 of 1: 3',5'-cyclic-AMP phosphodiesterase (EC 3.1.4.53). Genes: ENSMCSG00000005526.1 (A0A8C5TIY7), ENSMCSG00000012170.1 (A0A8C5U609), ENSMCSG00000012254.1 (A0A8C5U6L4), ENSMCSG00000016003.1 (A0A8C5UH99), ENSMCSG00000005503.1 (A0A8C5X392)
  3',5'-cyclic AMP + H2O = AMP + H(+) [RHEA:25277]

Not placed at a step:
Other members. Genes: ENSMCSG00000009013.1 (A0A8C5TWP6), ENSMCSG00000012254.1 (A0A8C5U4B2)
